Organism: Musa acuminata
Source: MapMan bin assignment (PLAZA 5.0)

Genes assigned to this bin (2):
- Ma03_g22290
- Ma02_g23960

MapMan bin: Protein biosynthesis > mRNA quality control > Exon Junction complex (EJC) > peripheral components > component ACINUS
Identifier: 17.3.1.2.4
Parent bin: Protein biosynthesis > mRNA quality control > Exon Junction complex (EJC) > peripheral components
